Organism: Vaccinium macrocarpon
Source: MapMan bin assignment (PLAZA 5.0)

Ammonium transporter (2):
vmacro10384, vmacro00536

Ammonium transporter (4):
vmacro20307, vmacro08896, vmacro18684, vmacro20306

MapMan bin: Solute transport > channels > AMT family
Identifier: 24.3.4
Parent bin: Solute transport > channels
Child terms with annotated genes: Solute transport > channels > AMT family > ammonium transporter (AMT1) (2); Solute transport > channels > AMT family > ammonium transporter (AMT2/3) (4)
